A KEGG organism pathway
Organism: Niabella yanshanensis (Prokaryotes > Bacteria > Bacteroidota > Niabella)
The steps and any description are KEGG's general ones. This genome's genes are matched to them by orthology.

## Reaction sequence 1
Step 1: Pyruvate + Thiamin diphosphate => 2-(alpha-Hydroxyethyl)thiamine diphosphate. Pyruvate + Thiamin diphosphate <=> 2-(alpha-Hydroxyethyl)thiamine diphosphate + CO2 (R00014, EC 1.2.4.1). Catalysed by pyruvate dehydrogenase E1 component subunit alpha: pdhA (U0035_02570); pyruvate dehydrogenase E1 component subunit beta: U0035_18810.
Step 2: 2-(alpha-Hydroxyethyl)thiamine diphosphate + Enzyme N6-(lipoyl)lysine <=> [Dihydrolipoyllysine-residue acetyltransferase] S-acetyldihydrolipoyllysine + Thiamin diphosphate (R03270, EC 1.2.4.1). Catalysed by pyruvate dehydrogenase E1 component subunit alpha: pdhA; pyruvate dehydrogenase E1 component subunit beta: U0035_18810.
Step 3: [Dihydrolipoyllysine-residue acetyltransferase] S-acetyldihydrolipoyllysine => Acetyl-CoA + Enzyme N6-(dihydrolipoyl)lysine. Acetyl-CoA + Enzyme N6-(dihydrolipoyl)lysine <=> CoA + [Dihydrolipoyllysine-residue acetyltransferase] S-acetyldihydrolipoyllysine (R02569, EC 2.3.1.12). Catalysed by pyruvate dehydrogenase E2 component (dihydrolipoyllysine-residue acetyltransferase): U0035_18460.
* Alternative to steps 1-3: Pyruvate => Acetyl-CoA. Pyruvate + CoA + NAD+ <=> Acetyl-CoA + CO2 + NADH + H+ (R00209, EC 1.2.1.104). Catalysed by pyruvate dehydrogenase E1 component subunit alpha: pdhA; pyruvate dehydrogenase E1 component subunit beta: U0035_18810; dihydrolipoyl dehydrogenase: lpdA (U0035_05010); pyruvate dehydrogenase E2 component (dihydrolipoyllysine-residue acetyltransferase): U0035_18460.
Step 4: Enzyme N6-(dihydrolipoyl)lysine <=> Enzyme N6-(lipoyl)lysine. Enzyme N6-(dihydrolipoyl)lysine + NAD+ <=> Enzyme N6-(lipoyl)lysine + NADH + H+ (R07618, EC 1.8.1.4). Catalysed by dihydrolipoyl dehydrogenase: lpdA.

## Reaction sequence 2
Step 1: Octanoyl-[acp] => [Lipoyl-carrier protein E2]-N6-octanoyl-L-lysine. Octanoyl-[acp] + Lipoyl-carrier protein E2 <=> [Lipoyl-carrier protein E2]-N6-octanoyl-L-lysine + Acyl-carrier protein (R12427, EC 2.3.1.181). Catalysed by lipoyl(octanoyl) transferase: lipB (U0035_20930).
Step 2: [Lipoyl-carrier protein E2]-N6-octanoyl-L-lysine => Enzyme N6-(dihydrolipoyl)lysine. [Lipoyl-carrier protein E2]-N6-octanoyl-L-lysine + [Fe-S] cluster scaffold protein carrying a [4Fe-4S]2+ cluster + 2 S-Adenosyl-L-methionine + 2 Reduced [2Fe-2S] ferredoxin + 8 H+ <=> Enzyme N6-(dihydrolipoyl)lysine + [Fe-S] cluster scaffold protein + 2 Hydrogen sulfide + 4 Fe2+ + 2 L-Methionine + 2 5'-Deoxyadenosine + 2 Oxidized [2Fe-2S] ferredoxin (R12423, EC 2.8.1.8). Catalysed by lipoyl synthase: lipA (U0035_21580).
Step 3: From the substrate of step 1: Octanoyl-[acp] => [Glycine cleavage system H]-N6-octanoyl-L-lysine. Octanoyl-[acp] + Glycine cleavage system H <=> [Glycine cleavage system H]-N6-octanoyl-L-lysine + Acyl-carrier protein (R12428, EC 2.3.1.181). Catalysed by lipoyl(octanoyl) transferase: lipB.
Step 4: [Glycine cleavage system H]-N6-octanoyl-L-lysine => Dihydrolipoylprotein. [Glycine cleavage system H]-N6-octanoyl-L-lysine + [Fe-S] cluster scaffold protein carrying a [4Fe-4S]2+ cluster + 2 S-Adenosyl-L-methionine + 2 Reduced [2Fe-2S] ferredoxin + 8 H+ <=> Dihydrolipoylprotein + [Fe-S] cluster scaffold protein + 2 Hydrogen sulfide + 4 Fe2+ + 2 L-Methionine + 2 5'-Deoxyadenosine + 2 Oxidized [2Fe-2S] ferredoxin (R12424, EC 2.8.1.8). Catalysed by lipoyl synthase: lipA.

## Reaction sequence 3
Step 1: Glycine + Lipoylprotein <=> [Protein]-S8-aminomethyldihydrolipoyllysine + CO2 (R03425, EC 1.4.4.2). Catalysed by glycine cleavage system P protein (glycine dehydrogenase): gcvP (U0035_07270).
Step 2: [Protein]-S8-aminomethyldihydrolipoyllysine + Tetrahydrofolate <=> Dihydrolipoylprotein + 5,10-Methylenetetrahydrofolate + Ammonia (R04125, EC 2.1.2.10). Catalysed by glycine cleavage system T protein (aminomethyltransferase): gcvT (U0035_13650).
Step 3: Dihydrolipoylprotein <=> Lipoylprotein. Dihydrolipoylprotein + NAD+ <=> Lipoylprotein + NADH + H+ (R03815, EC 1.8.1.4). Catalysed by dihydrolipoyl dehydrogenase: lpdA.
Step 4: From the substrate of step 2: Glycine + Tetrahydrofolate => Ammonia + 5,10-Methylenetetrahydrofolate. Glycine + Tetrahydrofolate + NAD+ <=> 5,10-Methylenetetrahydrofolate + Ammonia + CO2 + NADH + H+ (R01221, EC 1.4.1.27). Catalysed by glycine cleavage system P protein (glycine dehydrogenase): gcvP; dihydrolipoyl dehydrogenase: lpdA; glycine cleavage system T protein (aminomethyltransferase): gcvT; glycine cleavage system H protein: U0035_04365, gcvH (U0035_17275).

## Further reactions
* 2-Oxoglutarate + Thiamin diphosphate => 3-Carboxy-1-hydroxypropyl-ThPP. 2-Oxoglutarate + Thiamin diphosphate <=> 3-Carboxy-1-hydroxypropyl-ThPP + CO2 (R00621, EC 1.2.4.2). Catalysed by 2-oxoglutarate dehydrogenase E1 component: U0035_07945.
* 3-Carboxy-1-hydroxypropyl-ThPP + Enzyme N6-(lipoyl)lysine <=> [Dihydrolipoyllysine-residue succinyltransferase] S-succinyldihydrolipoyllysine + Thiamin diphosphate (R03316, EC 1.2.4.2). Catalysed by 2-oxoglutarate dehydrogenase E1 component: U0035_07945.
* Links Thiamin diphosphate + 3-Methyl-2-oxobutanoic acid and 2-Methyl-1-hydroxypropyl-ThPP. 3-Methyl-2-oxobutanoic acid + Thiamin diphosphate <=> 2-Methyl-1-hydroxypropyl-ThPP + CO2 (R07599, EC 1.2.4.4). Catalysed by 2-oxoisovalerate dehydrogenase E1 component: U0035_12895.
* Links 2-Methyl-1-hydroxypropyl-ThPP + Enzyme N6-(lipoyl)lysine and Thiamin diphosphate + [Dihydrolipoyllysine-residue (2-methylpropanoyl)transferase] S-(2-methylpropanoyl)dihydrolipoyllysine. 2-Methyl-1-hydroxypropyl-ThPP + Enzyme N6-(lipoyl)lysine <=> [Dihydrolipoyllysine-residue (2-methylpropanoyl)transferase] S-(2-methylpropanoyl)dihydrolipoyllysine + Thiamin diphosphate (R07600, EC 1.2.4.4). Catalysed by 2-oxoisovalerate dehydrogenase E1 component: U0035_12895.
* Links Thiamin diphosphate + 4-Methyl-2-oxopentanoate and 3-Methyl-1-hydroxybutyl-ThPP. 4-Methyl-2-oxopentanoate + Thiamin diphosphate <=> 3-Methyl-1-hydroxybutyl-ThPP + CO2 (R07601, EC 1.2.4.4). Catalysed by 2-oxoisovalerate dehydrogenase E1 component: U0035_12895.
* Links 3-Methyl-1-hydroxybutyl-ThPP + Enzyme N6-(lipoyl)lysine and Thiamin diphosphate + [Dihydrolipoyllysine-residue (2-methylpropanoyl)transferase] S-(3-methylbutanoyl)dihydrolipoyllysine. 3-Methyl-1-hydroxybutyl-ThPP + Enzyme N6-(lipoyl)lysine <=> [Dihydrolipoyllysine-residue (2-methylpropanoyl)transferase] S-(3-methylbutanoyl)dihydrolipoyllysine + Thiamin diphosphate (R07602, EC 1.2.4.4). Catalysed by 2-oxoisovalerate dehydrogenase E1 component: U0035_12895.
* Links Thiamin diphosphate + (S)-3-Methyl-2-oxopentanoic acid and 2-Methyl-1-hydroxybutyl-ThPP. (S)-3-Methyl-2-oxopentanoic acid + Thiamin diphosphate <=> 2-Methyl-1-hydroxybutyl-ThPP + CO2 (R07603, EC 1.2.4.4). Catalysed by 2-oxoisovalerate dehydrogenase E1 component: U0035_12895.
* Links 2-Methyl-1-hydroxybutyl-ThPP + Enzyme N6-(lipoyl)lysine and Thiamin diphosphate + [Dihydrolipoyllysine-residue (2-methylpropanoyl)transferase] S-(2-methylbutanoyl)dihydrolipoyllysine. 2-Methyl-1-hydroxybutyl-ThPP + Enzyme N6-(lipoyl)lysine <=> [Dihydrolipoyllysine-residue (2-methylpropanoyl)transferase] S-(2-methylbutanoyl)dihydrolipoyllysine + Thiamin diphosphate (R07604, EC 1.2.4.4). Catalysed by 2-oxoisovalerate dehydrogenase E1 component: U0035_12895.
* [Dihydrolipoyllysine-residue succinyltransferase] S-glutaryldihydrolipoyllysine => Enzyme N6-(dihydrolipoyl)lysine + Glutaryl-CoA. Glutaryl-CoA + Enzyme N6-(dihydrolipoyl)lysine <=> CoA + [Dihydrolipoyllysine-residue succinyltransferase] S-glutaryldihydrolipoyllysine (R02571, EC 2.3.1.61). Catalysed by 2-oxoglutarate dehydrogenase E2 component (dihydrolipoamide succinyltransferase): odhB (U0035_07935), U0035_09240.
* [Dihydrolipoyllysine-residue succinyltransferase] S-succinyldihydrolipoyllysine => Succinyl-CoA + Enzyme N6-(dihydrolipoyl)lysine. Succinyl-CoA + Enzyme N6-(dihydrolipoyl)lysine <=> CoA + [Dihydrolipoyllysine-residue succinyltransferase] S-succinyldihydrolipoyllysine (R02570, EC 2.3.1.61). Catalysed by 2-oxoglutarate dehydrogenase E2 component (dihydrolipoamide succinyltransferase): odhB, U0035_09240.

The pathway described above: Lipoic acid metabolism - Niabella yanshanensis
KEGG pathway nyn00785
Class: Metabolism > Metabolism of cofactors and vitamins

## Modules complete in this genome
* Glycine cleavage system (M00621)
* Pyruvate oxidation, pyruvate => acetyl-CoA (M00307)
* Lipoic acid biosynthesis, plants and bacteria, octanoyl-ACP => dihydrolipoyl-E2/H (M00881)
